Pathway: Fructose and mannose metabolism - Microbacterium maritypicum
KEGG pathway mliq00051
Organism: Microbacterium maritypicum (Prokaryotes > Bacteria > Actinomycetota > Microbacterium)
Projected from a reference pathway through KEGG orthologs, so not all of it need apply to this organism.
Class: Metabolism > Carbohydrate metabolism

GDP-Man biosynthesis, Fru-6P => GDP-Man (module M01000, complete in this genome)
1) D-Fructose 6-phosphate <=> D-Mannose 6-phosphate. D-Mannose 6-phosphate <=> D-Fructose 6-phosphate (R00772, EC 5.3.1.8). Catalysed by mannose-6-phosphate isomerase: manA (NMQ05_11385).
2) D-Mannose 6-phosphate <=> D-Mannose 1-phosphate (R01818, EC 5.4.2.8). Catalysed by phosphomannomutase: NMQ05_06335.
3) D-Mannose 1-phosphate => GDP-mannose. GTP + D-Mannose 1-phosphate <=> Diphosphate + GDP-mannose (R00885, EC 2.7.7.13). Catalysed by mannose-1-phosphate guanylyltransferase: NMQ05_06225.

Further reactions
D-Fructose => D-Fructose 6-phosphate. ATP + D-Fructose <=> ADP + D-Fructose 6-phosphate (R00760, EC 2.7.1.4). Catalysed by fructokinase: NMQ05_01265, NMQ05_03950.
D-Fructose 6-phosphate => D-Fructose 1,6-bisphosphate. ATP + D-Fructose 6-phosphate <=> ADP + D-Fructose 1,6-bisphosphate (R00756, EC 2.7.1.11). Catalysed by ATP-dependent phosphofructokinase / diphosphate-dependent phosphofructokinase: NMQ05_10515.
D-Fructose 1,6-bisphosphate => D-Fructose 6-phosphate. D-Fructose 1,6-bisphosphate + H2O <=> D-Fructose 6-phosphate + Orthophosphate (R00762, EC 3.1.3.11). Catalysed by fructose-1,6-bisphosphatase II: glpX (NMQ05_12060).
D-Fructose 6-phosphate <=> D-Fructose 1,6-bisphosphate. Diphosphate + D-Fructose 6-phosphate <=> Orthophosphate + D-Fructose 1,6-bisphosphate (R00764, EC 2.7.1.90). Catalysed by ATP-dependent phosphofructokinase / diphosphate-dependent phosphofructokinase: NMQ05_10515.
D-Fructose 1,6-bisphosphate <=> D-Glyceraldehyde 3-phosphate. D-Fructose 1,6-bisphosphate <=> Glycerone phosphate + D-Glyceraldehyde 3-phosphate (R01068, EC 4.1.2.13). Catalysed by fructose-bisphosphate aldolase, class II: NMQ05_00595, fbaA (NMQ05_12065), NMQ05_16805.
D-Glyceraldehyde 3-phosphate <=> Glycerone phosphate (R01015, EC 5.3.1.1). Catalysed by triosephosphate isomerase (TIM): tpiA (NMQ05_07475).
D-Fructose 1-phosphate <=> Glycerone phosphate + D-Glyceraldehyde (R02568, EC 4.1.2.13). Catalysed by fructose-bisphosphate aldolase, class II: NMQ05_00595, fbaA, NMQ05_16805.
Fructan => D-Fructose. Fructan(n+1) + H2O <=> D-Fructose + Fructan(n) (R00879, EC 3.2.1.80). Catalysed by fructan beta-fructosidase: NMQ05_01260.
D-Sorbitol <=> D-Fructose. D-Sorbitol + NAD+ <=> D-Fructose + NADH + H+ (R00875, EC 1.1.1.14). Catalysed by L-iditol 2-dehydrogenase: NMQ05_17215.
D-Allose 6-phosphate <=> D-Allulose 6-phosphate (R09030, EC 5.3.1.6). Catalysed by ribose 5-phosphate isomerase B: NMQ05_09360.
L-Fucose => L-Fucono-1,5-lactone. L-Fucose + NAD+ <=> L-Fucono-1,5-lactone + NADH + H+ (R08926, EC 1.1.1.122). Catalysed by D-threo-aldose 1-dehydrogenase: NMQ05_16065.
L-Fuconate => 2-Dehydro-3-deoxy-L-fuconate. L-Fuconate <=> 2-Dehydro-3-deoxy-L-fuconate + H2O (R03688, EC 4.2.1.68). Catalysed by L-fuconate dehydratase: NMQ05_16070.
D-Mannitol 1-phosphate <=> D-Fructose 6-phosphate. D-Mannitol 1-phosphate + NAD+ <=> D-Fructose 6-phosphate + NADH + H+ (R00758, EC 1.1.1.17). Catalysed by mannitol-1-phosphate 5-dehydrogenase: NMQ05_06295.
D-Mannitol 1-phosphate <=> Mannitol. D-Mannitol 1-phosphate + H2O <=> Mannitol + Orthophosphate (R02167, EC 3.1.3.22). Catalysed by mannitol-1-/sugar-/sorbitol-6-phosphatase: NMQ05_05900.
Mannitol => D-Mannitol 1-phosphate. Protein N(pi)-phospho-L-histidine + Mannitol <=> Protein histidine + D-Mannitol 1-phosphate (R02704, EC 2.7.1.197). Catalysed by mannitol PTS system EIIA component: NMQ05_06300; mannitol PTS system EIICBA or EIICB component: NMQ05_06305.

Modules complete in this genome
GDP-Man biosynthesis, Fru-6P => GDP-Man (M01000)
